Organism: Homo sapiens

Components:
1. PPM1B (Protein phosphatase 1B, UniProt O75688)
2. CCDC184 (Coiled-coil domain-containing protein 184, UniProt Q52MB2)
3. HEATR5A (HEAT repeat-containing protein 5A, UniProt Q86XA9)
4. GCC1 (GRIP and coiled-coil domain-containing protein 1, UniProt Q96CN9)
5. NRBF2 (Nuclear receptor-binding factor 2, UniProt Q96F24)
6. C21orf91 (Protein EURL homolog, UniProt Q9NYK6)
7. FEZ2 (Fasciculation and elongation protein zeta-2, UniProt Q9UHY8)
8. SCOC (Short coiled-coil protein, UniProt Q9UIL1)
9. TBC1D30 (TBC1 domain family member 30, UniProt Q9Y2I9)
10. WNT6 (Protein Wnt-6, UniProt Q9Y6F9)

hu.MAP: huMAP3_13627.1
Evidence: machine learning method evidence used in automatic assertion (ECO:0008004)

Complex: Predicted complex C21orf91-CCDC184-FEZ2-GCC1 and others
Complex Portal accession: CPX-19408